KBase model GCF_001908275.1: Phenylalanine metabolism
Organism: Paenibacillus xylanexedens
5 reactions and 5 genes.
The model file names no subsystems; reactions are grouped by the subsystem or pathway that their identifiers have in BiGG, VMH, KEGG or MetaCyc, so a group may be only a fragment of its pathway.

- H2O + H+ + 2-Phenylacetamide <-> NH3 + PACT in the cytosol. 2-phenylacetamide amidohydrolase (EC 3.5.1.4), encoded by BS614_RS22245. KEGG R02540.
- NAD + CoA + Acetaldehyde <-> NADH + Acetyl-CoA + H+ in the cytosol. acetaldehyde:NAD+ oxidoreductase (CoA-acetylating) (EC 1.2.1.10), encoded by adhE. KEGG R00228.
- NAD + 4 H+ + (3S)-3-Hydroxyadipyl-CoA <-> NADH + 3-Oxoadipyl-CoA in the cytosol. (S)-3-hydroxyacyl-CoA:NAD+ oxidoreductase (EC 1.1.1.157, 1.1.1.35), encoded by BS614_RS22325. KEGG R06941.
- Pyruvate + Acetaldehyde <-> 4-Hydroxy-2-oxovalerate in the cytosol. 4-hydroxy-2-oxopentanoate pyruvate-lyase (acetaldehyde-forming) (EC 4.1.3.39), encoded by BS614_RS12745. KEGG R00750.
- 2-Oxoglutarate + L-Phenylalanine <-> L-Glutamate + Phenylpyruvate in the cytosol. L-Phenylalanine:2-oxoglutarate aminotransferase (EC 2.6.1.1, 2.6.1.5, 2.6.1.57), encoded by hisC. KEGG R00694.

Genes: BS614_RS22245, adhE, BS614_RS22325, BS614_RS12745, hisC